Organism: Vanilla planifolia
Source: MapMan bin assignment (PLAZA 5.0)

Genes assigned to this bin (1):
- HPP92_010995

MapMan bin: RNA biosynthesis > DNA-dependent RNA polymerase (Pol) complexes > Pol V catalytic components > subunit 1
Identifier: 15.1.5.1
Parent bin: RNA biosynthesis > DNA-dependent RNA polymerase (Pol) complexes > Pol V catalytic components
